Malonyl-CoA biosynthesis in Peptoniphilus faecalis

Class: Lipid metabolism. Proteins placed by automatic annotation (unreviewed entries).

Sub-pathway: malonyl-CoA from acetyl-CoA
Step 1 of 1: acetyl-CoA carboxytransferase (EC 2.1.3.15). Genes: HKO22_09095 (A0A848RJ70)
  N(6)-carboxybiotinyl-L-lysyl-[protein] + acetyl-CoA = N(6)-biotinyl-L-lysyl-[protein] + malonyl-CoA [RHEA:54728]
